Transport, Outer Membrane Porin in bacterium JKG1
Subsystem of EMBL GEMs bacterium JKG1, a genome-scale metabolic model of bacterium JKG1. It holds 30 reactions and 1 gene.
The model file names no subsystems; reactions are grouped by the subsystem or pathway that their identifiers have in BiGG, VMH, KEGG or MetaCyc, so a group may be only a fragment of its pathway.

1. LalaDgluMdapDala (pentapeptide) transport via diffusion (extracellular to periplasm) (4PEPTtex)
   L-alanine-D-glutamate-meso-2,6-diaminoheptanedioate-D-alanine [extracellular space] <=> L-alanine-D-glutamate-meso-2,6-diaminoheptanedioate-D-alanine [periplasm]

2. Adenine transport via diffusion (extracellular to periplasm) (ADEtex)
   Adenine [extracellular space] <=> Adenine [periplasm]

3. D-alanyl-D-alanine (DalaDala) transport via diffusion (extracellular to periplasm) (ALAALAtex)
   D-Alanyl-D-alanine [extracellular space] <=> D-Alanyl-D-alanine [periplasm]

4. L-arginine transport via diffusion (extracellular to periplasm) (ARGtex)
   L-Arginine [extracellular space] <=> L-Arginine [periplasm]

5. L-aspartate transport via diffusion (extracellular to periplasm) (ASPtex)
   L-Aspartate [extracellular space] <=> L-Aspartate [periplasm]

6. Butyrate transport via diffusion (extracellular to periplasm) (BUTtex)
   Butyrate (n-C4:0) [extracellular space] <=> Butyrate (n-C4:0) [periplasm]

7. Cellobiose transport transport via diffusion extracellular to periplasm (CLBtex)
   Cellobiose [extracellular space] <=> Cellobiose [periplasm]
   Genes: WP_025745846.1

8. Cellobiose transport via permease (CLBtpp)
   Cellobiose [periplasm] => Cellobiose [cytosol]

9. L-cysteine transport via diffusion (extracellular to periplasm) (CYStex)
   L-Cysteine [extracellular space] <=> L-Cysteine [periplasm]

10. D-Alanine transport via diffusion (extracellular to periplasm) (DALAtex)
   D-Alanine [extracellular space] <=> D-Alanine [periplasm]

11. D-arabinose transport via diffusion (extracellular to periplasm) (DARBtex)
   D Arabinose [extracellular space] <=> D Arabinose [periplasm]
   Genes: WP_025745846.1

12. Decanoate transport via diffusion (extracellular to periplasm) (DCAtex)
   Decanoate (n-C10:0) [extracellular space] <=> Decanoate (n-C10:0) [periplasm]

13. Glycero-3-phosphocholine transport via diffusion (extracellular to periplasm) (G3PCtex)
   Sn-Glycero-3-phosphocholine [extracellular space] <=> Sn-Glycero-3-phosphocholine [periplasm]

14. Beta D-galactose transport via diffusion (extracellular to periplasm) (GALBDtex)
   Beta D-Galactose [extracellular space] <=> Beta D-Galactose [periplasm]

15. Glucose transport via diffusion (extracellular to periplasm) (GLCtex)
   D-Glucose [extracellular space] <=> D-Glucose [periplasm]

16. D-glucuronat transport via diffusion (extracellular to periplasm) (GLCURtex)
   D-Glucuronate [extracellular space] <=> D-Glucuronate [periplasm]

17. H2O transport via diffusion (extracellular to periplasm) (H2Otex)
   H2O [extracellular space] <=> H2O [periplasm]
   Genes: none (spontaneous)

18. H2s transport via diffusion (extracellular to periplasm) (H2Stex)
   Hydrogen sulfide [extracellular space] <=> Hydrogen sulfide [periplasm]

19. Melibiose transport via diffusion (extracellular to periplasm) (MELIBtex)
   Melibiose [extracellular space] <=> Melibiose [periplasm]

20. Magnesium (Mg+2) transport via diffusion (extracellular to periplasm) (MG2tex)
   Magnesium [extracellular space] <=> Magnesium [periplasm]

21. Molybdate transport via diffusion (extracellular to periplasm) (MOBDtex)
   Molybdate [extracellular space] <=> Molybdate [periplasm]

22. Ammonia transport via diffusion (extracellular to periplasm) (NH4tex)
   Ammonium [extracellular space] <=> Ammonium [periplasm]
   Genes: none (spontaneous)

23. Octanoate transport via diffusion (extracellular to periplasm) (OCTAtex)
   Octanoate (n-C8:0) [extracellular space] <=> Octanoate (n-C8:0) [periplasm]

24. Phosphate transport via diffusion (extracellular to periplasm) (PItex)
   Phosphate [extracellular space] <=> Phosphate [periplasm]

25. Propionate transport via diffusion (PPAtex)
   Propionate (n-C3:0) [extracellular space] <=> Propionate (n-C3:0) [periplasm]

26. L-Prolinylglycine transport via diffusion (extracellular to periplasm) (PROGLYtex)
   L-Prolinylglycine [extracellular space] <=> L-Prolinylglycine [periplasm]

27. Raffinose transport transport via diffusion extracellular to periplasm (RAFFtex)
   Raffinose [extracellular space] <=> Raffinose [periplasm]
   Genes: WP_025745846.1

28. Ribose transport via diffusion (extracellular to periplasm) (RIBtex)
   D-Ribose [extracellular space] <=> D-Ribose [periplasm]

29. Sucrose transport transport via diffusion (extracellular to periplasm) (SUCRtex)
   Sucrose [extracellular space] <=> Sucrose [periplasm]

30. Tetrathionate transport via diffusion extracellular to periplasm (TETtex)
   Tetrathionate [extracellular space] <=> Tetrathionate [periplasm]